Pathway: Two-component system - Vibrio coralliilyticus RE98
KEGG pathway vcy02020
Organism: Vibrio coralliilyticus RE98 (Prokaryotes > Bacteria > other Gammaproteobacteria > Vibrio)
Genes are placed on KEGG's reference pathway by orthology. The organism may not use every step.
Class: Environmental Information Processing > Signal transduction

Two-component signal transduction systems enable bacteria to sense, respond, and adapt to changes in their environment or in their intracellular state. Each two-component system consists of a sensor protein-histidine kinase (HK) and a response regulator (RR). In the prototypical two-component pathway, the sensor HK phosphorylates its own conserved His residue in response to a signal(s) in the environment. Subsequently, the phosphoryl group of HK is transferred onto a specific Asp residue on the RR. The activated RR can then effect changes in cellular physiology, often by regulating gene expression. Two-component pathways thus often enable cells to sense and respond to stimuli by inducing changes in transcription.

Interactions and regulation (reference wiring, genes placed by orthology)
- Orthophosphate is linked to IX92_02615 [phoR] (relation type not given).
- Nitrate/Nitrite is linked to IX92_20020 [narQ] (relation type not given).
- Potassium cation is linked to envZ (relation type not given).
- envZ activates ompR by phosphorylation.
- D-Glucose 6-phosphate is linked to IX92_18815 [uhpC] (relation type not given).
- IX92_18815 [uhpC] activates IX92_18820 [uhpB].
- IX92_01290 [csrA] induces expression of IX92_01795 [barA].
- IX92_01795 [barA] activates sirA by phosphorylation.
- Trimethylamine N-oxide is linked to IX92_20680 [torS] (relation type not given).
- L-Noradrenaline/L-Adrenaline activates IX92_22695 [qseC].
- Ubiquinone/Menaquinone/2-Demethylmenaquinone inhibits IX92_12465 [arcB].
- Nitrogen is linked to glnL (relation type not given).
- glnL activates glnG by phosphorylation.
- glnG induces expression of glnA.
- Succinate/(S)-Malate/L-Aspartate is linked to IX92_03995 [dctB] (relation type not given).
- L-Noradrenaline/L-Adrenaline is linked to IX92_22695 [qseC] (relation type not given).
- The complex of IX92_03765 [cheA]/IX92_24700 [cheA] + IX92_05490 [mcp] group (IX92_05490 [mcp], IX92_05675 [mcp], IX92_09680 [mcp], IX92_16310 [mcp], IX92_24665 [mcp], IX92_28475 [mcp]) activates IX92_03770 [cheB]/IX92_24670 [cheB] by phosphorylation.
- IX92_03770 [cheB]/IX92_24670 [cheB] inhibits IX92_05490 [mcp] group by demethylation.
- IX92_11290 [cheR]/IX92_24680 [cheR] activates IX92_05490 [mcp] group by methylation.
- Fe-enterobactin is linked to IX92_19480 [pfeS] (relation type not given).
- CAI-1 is linked to IX92_21010 [cqsS] (relation type not given).
- N-(3-(S)-Hydroxybutyryl)homoserine lactone is linked to IX92_09305 [luxN]/IX92_09310 [luxN] (relation type not given).
- IX92_03480 [flrA] induces expression of IX92_03485 [flrB].
- IX92_03485 [flrB] activates IX92_03490 [flrC]/IX92_10655 [flrC] by phosphorylation.
- IX92_01050 [rpoN] induces expression of IX92_03485 [flrB].
- IX92_10820 [flgM]/IX92_11305 [flgM] inhibits IX92_03750 [fliA]/IX92_10735 [fliA].

Genes
- IX92_05440: malate dehydrogenase [K00027; EC 1.1.1.38]
- IX92_15050: fumarate reductase [K00244; EC 1.3.5.1]
- IX92_15055: fumarate reductase [K00245; EC 1.3.5.1]
- IX92_15065: fumarate reductase [K00247]
- IX92_07365: cbb3-type cytochrome c oxidase subunit I [K00404; EC 7.1.1.9]
- IX92_07375: cytochrome C oxidase [K00407]
- IX92_12390: ubiquinol-cytochrome C reductase [K00411; EC 7.1.1.8]
- IX92_09860: membrane protein [K00424; EC 7.1.1.7]
- IX92_09870: cytochrome d terminal oxidase subunit 1 [K00425; EC 7.1.1.7]
- IX92_18215: cytochrome D ubiquinol oxidase subunit I [K00425; EC 7.1.1.7]
- IX92_09865: cytochrome d ubiquinol oxidase subunit 2 [K00426; EC 7.1.1.7]
- IX92_18210: ubiquinol oxidase subunit II [K00426; EC 7.1.1.7]
- IX92_11290: chemotaxis protein CheR [K00575; EC 2.1.1.80]
- IX92_24680: chemotaxis protein CheR [K00575; EC 2.1.1.80]
- IX92_08975: acetyl-CoA acetyltransferase [K00626; EC 2.3.1.9]
- IX92_19705: acetyl-CoA acetyltransferase [K00626; EC 2.3.1.9]
- IX92_21220: acetyl-CoA acetyltransferase [K00626; EC 2.3.1.9]
- IX92_11915: protein-PII uridylyltransferase [K00990; EC 2.7.7.59]
- IX92_08980: branched-chain amino acid dehydrogenase [K01034; EC 2.8.3.8, 2.8.3.9]
- IX92_08985: acetate CoA-transferase [K01035; EC 2.8.3.8, 2.8.3.9]
- IX92_10225: alkaline phosphatase [K01077; EC 3.1.3.1]
- IX92_13345: glutaminase [K01425; EC 3.5.1.2]
- IX92_04605: UDP-N-acetylglucosamine 2-epimerase [K01791; EC 5.1.3.14]
- IX92_23090: UDP-N-acetylglucosamine 2-epimerase [K01791; EC 5.1.3.14]
- glnA (IX92_15675): glutamine synthetase [K01915; EC 6.3.1.2]
- IX92_02620: phosphate ABC transporter substrate-binding protein [K02040]
- IX92_17335: phosphate ABC transporter substrate-binding protein [K02040]
- IX92_18510: phosphate ABC transporter substrate-binding protein [K02040]
- IX92_22255: phosphate ABC transporter substrate-binding protein [K02040]
- IX92_23165: cytochrome B561 [K02259; EC 1.17.99.9]
- IX92_02365: type II secretion protein [K02282]
- IX92_02370: pilus assembly protein CpaF [K02283; EC 7.4.2.8]
- IX92_17255: pilus assembly protein CpaF [K02283; EC 7.4.2.8]
- dnaA (IX92_15955): chromosomal replication initiator protein [K02313]
- IX92_10820: LfgM [K02398]
- IX92_11305: flagellar biosynthesis anti-sigma factor FlgM [K02398]
- IX92_03750: RNA polymerase sigma 70 [K02405]
- IX92_10735: RNA polymerase sigma factor [K02405]
- IX92_03440: flagellin [K02406]
- IX92_03445: flagellin [K02406]
- IX92_03455: flagellin B [K02406]
- IX92_10705: Lateral flagellin [K02406]
- IX92_11225: flagellin [K02406]
- IX92_11230: flagellin [K02406]
- IX92_23085: UDP-N-acetyl-D-mannosaminuronic acid dehydrogenase [K02472; EC 1.1.1.336]
- IX92_03285: flagellar motor protein PomA [K02556]
- IX92_10740: chemotaxis protein [K02556]
- IX92_01050: RNA polymerase factor sigma-54 [K03092]
- IX92_05490: chemotaxis protein [K03406]
- IX92_05675: chemotaxis protein [K03406]
- IX92_09680: chemotaxis protein [K03406]
- IX92_16310: chemotaxis protein [K03406]
- IX92_24665: chemotaxis protein [K03406]
- IX92_28475: chemotaxis protein [K03406]
- IX92_03765: chemotaxis protein CheA [K03407; EC 2.7.13.3]
- IX92_24700: chemotaxis protein CheA [K03407; EC 2.7.13.3]
- IX92_03770: chemotaxis protein CheY [K03412; EC 3.1.1.61, 3.5.1.44]
- IX92_24670: chemotaxis protein [K03412; EC 3.1.1.61, 3.5.1.44]
- IX92_09930: nitrate reductase [K03532]
- IX92_10075: molecular chaperone TorD [K03533]
- IX92_01290: carbon storage regulator [K03563]
- IX92_12415: serine endoprotease DegQ [K04771; EC 3.4.21.107]
- IX92_16475: 5-hydroxyisourate hydrolase [K07127; EC 3.5.2.17]
- IX92_02615: phosphate regulon sensor protein [K07636; EC 2.7.13.3]
- envZ (IX92_15565): osmolarity sensor protein [K07638; EC 2.7.13.3]
- IX92_08000: histidine kinase [K07639; EC 2.7.13.3]
- IX92_27335: histidine kinase [K07639; EC 2.7.13.3]
- cpxA (IX92_14105): two-component sensor protein [K07640; EC 2.7.13.3]
- IX92_21905: histidine kinase [K07641; EC 2.7.13.3]
- IX92_26160: hypothetical protein [K07642; EC 2.7.13.3]
- IX92_22695: histidine kinase [K07645; EC 2.7.13.3]
- IX92_20680: chemotaxis protein CheY [K07647; EC 2.7.13.3]
- IX92_12465: ATPase [K07648; EC 2.7.13.3]
- ompR (IX92_15560): two-component system, OmpR family, phosphate regulon response regulator OmpR [K07659]
- IX92_20020: histidine kinase [K07674; EC 2.7.13.3]
- IX92_18820: histidine kinase [K07675; EC 2.7.13.3]
- IX92_01795: histidine kinase [K07678; EC 2.7.13.3]
- sirA (IX92_09255): two-component system, NarL family, invasion response regulator UvrY [K07689]
- glnL (IX92_15680): nitrogen regulation protein NR(II) [K07708; EC 2.7.13.3]
- glnG (IX92_15685): two-component system, NtrC family, nitrogen regulation response regulator GlnG [K07712]
- IX92_18815: MFS transporter [K07783]
- uhpT (IX92_18830): sugar phosphate antiporter [K07784]
- IX92_23275: cation transporter [K07787]
- IX92_23100: C4-dicarboxylate transporter [K07792]
- IX92_06520: tripartite tricarboxylate transporter TctA [K07793]
- IX92_06525: TctB [K07794]
- IX92_06530: transporter [K07795]
- IX92_23265: copper transporter [K07796]
- IX92_23270: hemolysin D [K07798]
- IX92_09925: trimethylamine N-oxide reductase I catalytic subunit [K07811; EC 1.7.2.3]
- IX92_19495: oxalate:formate antiporter [K08177]
- IX92_03995: ATPase [K10125; EC 2.7.13.3]
- IX92_08855: histidine kinase [K10909; EC 2.7.13.3, 3.1.3.-]
- IX92_19885: ATPase [K10909; EC 2.7.13.3, 3.1.3.-]
- IX92_14760: Crp/Fnr family transcriptional regulator [K10914]
- IX92_21010: chemotaxis protein CheY [K10916; EC 2.7.13.3, 3.1.3.-]
- IX92_03480: Fis family transcriptional regulator [K10941]
- IX92_03485: histidine kinase [K10942; EC 2.7.13.3]
- IX92_03490: Fis family transcriptional regulator [K10943]
- IX92_10655: ATPase AAA [K10943]
- IX92_03970: C4-dicarboxylate ABC transporter [K11688]
- IX92_04570: C4-dicarboxylate ABC transporter substrate-binding protein [K11688]
- IX92_05645: ABC transporter substrate-binding protein [K11688]
- IX92_08785: C4-dicarboxylate ABC transporter substrate-binding protein [K11688]
- IX92_13165: ABC transporter substrate-binding protein [K11688]
- IX92_20925: C4-dicarboxylate ABC transporter [K11688]
- IX92_22485: C4-dicarboxylate ABC transporter substrate-binding protein [K11688]
- IX92_23920: C4-dicarboxylate ABC transporter [K11688]
- IX92_03975: C4-dicarboxylate ABC transporter permease [K11689]
- IX92_04575: C4-dicarboxylate ABC transporter permease [K11689]
- IX92_05650: C4-dicarboxylate ABC transporter [K11689]
- IX92_08790: C4-dicarboxylate ABC transporter permease [K11689]
- IX92_20920: C4-dicarboxylate ABC transporter permease [K11689]
- IX92_22480: C4-dicarboxylate ABC transporter permease [K11689]
- IX92_23925: C4-dicarboxylate ABC transporter permease [K11689]
- IX92_03980: C4-dicarboxylate ABC transporter permease [K11690]
- IX92_04580: C4-dicarboxylate ABC transporter permease [K11690]
- IX92_05655: C4-dicarboxylate ABC transporter [K11690]
- IX92_08795: C4-dicarboxylate ABC transporter permease [K11690]
- IX92_20915: C4-dicarboxylate ABC transporter permease [K11690]
- IX92_22475: C4-dicarboxylate ABC transporter permease [K11690]
- IX92_23930: C4-dicarboxylate ABC transporter [K11690]
- IX92_04655: membrane protein [K12340]
- IX92_06515: membrane protein [K12340]
- tolC (IX92_12455): outer membrane channel protein [K12340]
- IX92_27825: peptidase C39 [K12530]
- IX92_27835: peptidase C39 [K12531]
- IX92_27830: hemolysin D [K12532]
- IX92_09305: histidine kinase [K15850; EC 2.7.13.3, 3.1.3.-]
- IX92_09310: histidine kinase [K15850; EC 2.7.13.3, 3.1.3.-]
- IX92_19480: histidine kinase [K19609; EC 2.7.13.3]
- IX92_16525: histidine kinase [K20973; EC 2.7.13.3]
- IX92_05530: histidine kinase [K20974; EC 2.7.13.3]
- IX92_07810: histidine kinase [K20974; EC 2.7.13.3]
- IX92_18320: histidine kinase [K20974; EC 2.7.13.3]
- IX92_10455: protein tyrosine phosphatase [K25307; EC 3.1.3.48]
